# Carbon fixation in photosynthetic organisms - Streptomyces cathayae
KEGG pathway scay00710
Organism: Streptomyces cathayae (Prokaryotes > Bacteria > Actinomycetota > Streptomyces)
Derived from the reference map by orthology, which does not show that the pathway is active here.
Only part of this genome's gene assignments is listed here.
Class: Metabolism > Energy metabolism

[C4-dicarboxylic acid cycle, NADP - malic enzyme type (module M00172, partly present)]
(1) Phosphoenolpyruvate => Oxaloacetate. Orthophosphate + Oxaloacetate <=> H2O + Phosphoenolpyruvate + CO2 (R00345, EC 4.1.1.31). Catalysed by phosphoenolpyruvate carboxylase: ppc (PYS65_21340).
(2) Oxaloacetate => (S)-Malate. Reaction R00343.
(3) (S)-Malate <=> Pyruvate + CO2. Reaction R00216.
(4) Pyruvate => Phosphoenolpyruvate. ATP + Pyruvate + Orthophosphate <=> AMP + Phosphoenolpyruvate + Diphosphate (R00206, EC 2.7.9.1). Catalysed by pyruvate, orthophosphate dikinase: ppdK (PYS65_24845), ppdK (PYS65_32505).

[Further reactions]
3-Phospho-D-glycerate => 3-Phospho-D-glyceroyl phosphate. ATP + 3-Phospho-D-glycerate <=> ADP + 3-Phospho-D-glyceroyl phosphate (R01512, EC 2.7.2.3). Catalysed by phosphoglycerate kinase: PYS65_27710.
D-Glyceraldehyde 3-phosphate <=> Glycerone phosphate (R01015, EC 5.3.1.1). Catalysed by triosephosphate isomerase (TIM): tpiA (PYS65_27715).
D-Fructose 1,6-bisphosphate => D-Fructose 6-phosphate. D-Fructose 1,6-bisphosphate + H2O <=> D-Fructose 6-phosphate + Orthophosphate (R00762, EC 3.1.3.11). Catalysed by fructose-1,6-bisphosphatase II: glpX (PYS65_13150).
D-Erythrose 4-phosphate + D-Fructose 6-phosphate => Sedoheptulose 7-phosphate + D-Glyceraldehyde 3-phosphate. Sedoheptulose 7-phosphate + D-Glyceraldehyde 3-phosphate <=> D-Erythrose 4-phosphate + D-Fructose 6-phosphate (R08575, EC 2.2.1.2). Catalysed by transaldolase: tal (PYS65_27790).
D-Xylulose 5-phosphate => D-Ribulose 5-phosphate. D-Ribulose 5-phosphate <=> D-Xylulose 5-phosphate (R01529, EC 5.1.3.1). Catalysed by ribulose-phosphate 3-epimerase: rpe (PYS65_30070).
